Phospholipid metabolism in Providencia burhodogranariea DSM 19968

Class: Lipid metabolism. Proteins placed by automatic annotation (unreviewed entries).

Member: acyl phosphate:glycerol-3-phosphate acyltransferase (EC 2.3.1.275). Genes: plsY (OOA_13597, K8WC77)
  an acyl phosphate + sn-glycerol 3-phosphate = a 1-acyl-sn-glycero-3-phosphate + phosphate [RHEA:34075]
Member: phosphate acyltransferase (EC 2.3.1.274). Genes: plsX (OOA_03864, K8WVM2)
  a fatty acyl-[ACP] + phosphate = an acyl phosphate + holo-[ACP] [RHEA:42292]
